MapMan bin: Lipid metabolism > glycerolipid biosynthesis > phosphatidate > mitochondrial lysophosphatidate biosynthesis
Species: Musa acuminata
Database: MapMan bin assignment (PLAZA 5.0)
Identifier: 5.2.1.3
Parent bin: Lipid metabolism > glycerolipid biosynthesis > phosphatidate
Child terms with annotated genes: Lipid metabolism > glycerolipid biosynthesis > phosphatidate > mitochondrial lysophosphatidate biosynthesis > glycerol-3-phosphate acyltransferase (GPAT1-3) (8)

Lipid metabolism > glycerolipid biosynthesis > phosphatidate > mitochondrial lysophosphatidate biosynthesis > glycerol-3-phosphate acyltransferase (GPAT1-3) (8):
Ma00_g02510, Ma03_g16740, Ma03_g25580, Ma05_g29560, Ma07_g05670, Ma08_g06170, Ma08_g27730, Ma11_g14660
